Glycine, serine and threonine metabolism - Octadecabacter temperatus
KEGG pathway otm00260
Organism: Octadecabacter temperatus (Prokaryotes > Bacteria > Alphaproteobacteria > Octadecabacter)
Genes are placed on KEGG's reference pathway by orthology. The organism may not use every step.
Class: Metabolism > Amino acid metabolism

Serine is derived from 3-phospho-D-glycerate, an intermediate of glycolysis, and glycine is derived from serine. Threonine is an essential amino acid, which animals cannot synthesize. In bacteria and plants, threonine is derived from aspartate.

[Serine biosynthesis, glycerate-3P => serine (module M00020, complete in this genome)]
1) 3-Phospho-D-glycerate <=> 3-Phosphonooxypyruvate. 3-Phospho-D-glycerate + NAD+ <=> 3-Phosphonooxypyruvate + NADH + H+ (R01513, EC 1.1.1.95). Catalysed by D-3-phosphoglycerate dehydrogenase / 2-oxoglutarate reductase: serA (OSB_00290).
2) 3-Phosphonooxypyruvate <=> O-Phospho-L-serine. O-Phospho-L-serine + 2-Oxoglutarate <=> 3-Phosphonooxypyruvate + L-Glutamate (R04173, EC 2.6.1.52). Catalysed by phosphoserine aminotransferase: serC (OSB_00300).
3) O-Phospho-L-serine => L-Serine. O-Phospho-L-serine + H2O <=> L-Serine + Orthophosphate (R00582, EC 3.1.3.3). Catalysed by phosphoserine phosphatase: serB (OSB_00600).

[Betaine biosynthesis, choline => betaine (module M00555, complete in this genome)]
1) Choline => Betaine aldehyde. Choline + Acceptor <=> Betaine aldehyde + Reduced acceptor (R01025, EC 1.1.99.1). Catalysed by choline dehydrogenase: betA (OSB_22360).
2) Betaine aldehyde => Betaine. Betaine aldehyde + NAD+ + H2O <=> Betaine + NADH + 2 H+ (R02565, EC 1.2.1.8). Catalysed by betaine-aldehyde dehydrogenase: betB (OSB_22380). Alternatively: Betaine aldehyde + NADP+ + H2O <=> Betaine + NADPH + 2 H+ (R02566, EC 1.2.1.8). Catalysed by betaine-aldehyde dehydrogenase: betB.

[Threonine biosynthesis, aspartate => homoserine => threonine (module M00018, partly present)]
1) L-Aspartate => 4-Phospho-L-aspartate. ATP + L-Aspartate <=> ADP + 4-Phospho-L-aspartate (R00480, EC 2.7.2.4). Catalysed by aspartate kinase: ask (OSB_07600).
2) 4-Phospho-L-aspartate => L-Aspartate 4-semialdehyde. L-Aspartate 4-semialdehyde + Orthophosphate + NADP+ <=> 4-Phospho-L-aspartate + NADPH + H+ (R02291, EC 1.2.1.11). Catalysed by aspartate-semialdehyde dehydrogenase: asd2 (OSB_00990).
3) L-Aspartate 4-semialdehyde <=> L-Homoserine. L-Homoserine + NAD+ <=> L-Aspartate 4-semialdehyde + NADH + H+ (R01773, EC 1.1.1.3). Catalysed by homoserine dehydrogenase: hom (OSB_22570). Alternatively: L-Homoserine + NADP+ <=> L-Aspartate 4-semialdehyde + NADPH + H+ (R01775, EC 1.1.1.3). Catalysed by homoserine dehydrogenase: hom.
4) L-Homoserine => O-Phospho-L-homoserine. Reaction R01771. No gene is listed for this step.
5) O-Phospho-L-homoserine => L-Threonine. O-Phospho-L-homoserine + H2O <=> L-Threonine + Orthophosphate (R01466, EC 4.2.3.1). Catalysed by threonine synthase: thrC (OSB_07560).

[Betaine degradation, bacteria, betaine => pyruvate (module M00975, partly present)]
1) Betaine => N,N-Dimethylglycine. Reaction R13016. No gene is listed for this step.
2) N,N-Dimethylglycine => Sarcosine. N,N-Dimethylglycine + Tetrahydrofolate + Electron-transferring flavoprotein <=> Sarcosine + 5,10-Methylenetetrahydrofolate + Reduced electron-transferring flavoprotein (R01565, EC 1.5.8.4). Catalysed by dimethylglycine dehydrogenase: mlr_1 (OSB_05340), mlr_2 (OSB_15100), mlr_3 (OSB_15120), mlr_5 (OSB_26970), mlr_7 (OSB_30270).
3) Sarcosine => Glycine. Sarcosine + H2O + Oxygen <=> Glycine + Formaldehyde + Hydrogen peroxide (R00610, EC 1.5.3.1). Catalysed by sarcosine oxidase, subunit alpha: gcvT_1 (OSB_12670); sarcosine oxidase, subunit beta: soxB_1 (OSB_12630); sarcosine oxidase, subunit delta: OSB_12660; sarcosine oxidase, subunit gamma: OSB_12680. Alternatively: Sarcosine + Tetrahydrofolate + Oxygen <=> Glycine + 5,10-Methylenetetrahydrofolate + Hydrogen peroxide (R12967, EC 1.5.3.24). Catalysed by sarcosine oxidase, subunit alpha: gcvT_1; sarcosine oxidase, subunit beta: soxB_1; sarcosine oxidase, subunit delta: OSB_12660; sarcosine oxidase, subunit gamma: OSB_12680.
4) Glycine <=> L-Serine. 5,10-Methylenetetrahydrofolate + Glycine + H2O <=> Tetrahydrofolate + L-Serine (R00945, EC 2.1.2.1). Catalysed by glycine hydroxymethyltransferase: glyA1 (OSB_23070), OSB_33080.
5) L-Serine => Pyruvate. L-Serine <=> Pyruvate + Ammonia (R00220, EC 4.3.1.17, 4.3.1.19). Catalysed by L-serine dehydratase: tdcG (OSB_10370); threonine dehydratase: psdht_1 (OSB_00680), tdcB_1 (OSB_02990), tdcB_2 (OSB_24760).

[Ectoine degradation, ectoine => aspartate (module M00919, partly present)]
1) Ectoine => N(alpha)-Acetyl-L-2,4-diaminobutyrate. Ectoine + H2O <=> N(alpha)-Acetyl-L-2,4-diaminobutyrate (R09800, EC 3.5.4.44). Catalysed by ectoine hydrolase: OSB_17100.
2) N(alpha)-Acetyl-L-2,4-diaminobutyrate => L-2,4-Diaminobutanoate. Reaction R09801. No gene is listed for this step.
3) L-2,4-Diaminobutanoate => L-Aspartate 4-semialdehyde. L-Glutamate + L-Aspartate 4-semialdehyde <=> 2-Oxoglutarate + L-2,4-Diaminobutanoate (R06977, EC 2.6.1.76). Catalysed by L-2,4-diaminobutyrate transaminase: tpa_1 (OSB_17110).
4) L-Aspartate 4-semialdehyde => L-Aspartate. Reaction R09805. No gene is listed for this step.

[Further reactions]
  Dihydrolipoylprotein => Lipoylprotein. Dihydrolipoylprotein + NAD+ <=> Lipoylprotein + NADH + H+ (R03815, EC 1.8.1.4). Catalysed by dihydrolipoyl dehydrogenase: lpd3 (OSB_04600), lpd (OSB_17050).
  5-Hydroxyectoine <=> (2S,3S)-2-Acetamido-3-hydroxy-4-aminobutyrate. 5-Hydroxyectoine + H2O <=> (2S,3S)-2-Acetamido-3-hydroxy-4-aminobutyrate (R13638, EC 3.5.4.44). Catalysed by ectoine hydrolase: OSB_17100.
  L-Threonine <=> Glycine. L-Threonine <=> Glycine + Acetaldehyde (R00751, EC 4.1.2.48). Catalysed by threonine aldolase: ltaE (OSB_06580).
  Glycine <=> Glyoxylate. Glycine + 2-Oxoglutarate <=> Glyoxylate + L-Glutamate (R00372, EC 2.6.1.44). Catalysed by alanine-glyoxylate transaminase / serine-glyoxylate transaminase / serine-pyruvate transaminase: OSB_08310.
  Creatine => Sarcosine. Creatine + H2O <=> Sarcosine + Urea (R01566, EC 3.5.3.3). Catalysed by creatinase: OSB_23980.
  Glycine => 5-Aminolevulinate. Succinyl-CoA + Glycine <=> 5-Aminolevulinate + CoA + CO2 (R00830, EC 2.3.1.37). Catalysed by 5-aminolevulinate synthase: hemA_1 (OSB_13290), hemA_2 (OSB_17300).
  Glycine <=> L-Allothreonine. L-Allothreonine <=> Glycine + Acetaldehyde (R06171, EC 4.1.2.48). Catalysed by threonine aldolase: ltaE.
  L-Threonine => 2-Oxobutanoate. L-Threonine <=> 2-Oxobutanoate + Ammonia (R00996, EC 4.3.1.19). Catalysed by threonine dehydratase: psdht_1, tdcB_1, tdcB_2.
  L-Serine <=> Hydroxypyruvate. L-Serine + Pyruvate <=> Hydroxypyruvate + L-Alanine (R00585, EC 2.6.1.51). Catalysed by alanine-glyoxylate transaminase / serine-glyoxylate transaminase / serine-pyruvate transaminase: OSB_08310.
  L-Serine <=> Glycine. L-Serine + Glyoxylate <=> Hydroxypyruvate + Glycine (R00588, EC 2.6.1.45). Catalysed by alanine-glyoxylate transaminase / serine-glyoxylate transaminase / serine-pyruvate transaminase: OSB_08310.
  L-Serine => L-Tryptophan. L-Serine + Indoleglycerol phosphate <=> L-Tryptophan + D-Glyceraldehyde 3-phosphate + H2O (R02722, EC 4.2.1.20). Catalysed by tryptophan synthase alpha chain: trpA (OSB_24240); tryptophan synthase beta chain: trpB (OSB_24330).
  D-Glycerate <=> Hydroxypyruvate. D-Glycerate + NAD+ <=> Hydroxypyruvate + NADH + H+ (R01388, EC 1.1.1.81). Catalysed by glyoxylate/hydroxypyruvate reductase: ghrA (OSB_26000).
  D-Glycerate <=> Hydroxypyruvate. D-Glycerate + NADP+ <=> Hydroxypyruvate + NADPH + H+ (R01392, EC 1.1.1.79, 1.1.1.81). Catalysed by glyoxylate/hydroxypyruvate reductase: ghrA.
  D-Glycerate => 2-Phospho-D-glycerate. D-Glycerate + ATP <=> 2-Phospho-D-glycerate + ADP (R08572, EC 2.7.1.165). Catalysed by glycerate 2-kinase: ttuD_1 (OSB_03590), ttuD_2 (OSB_26830).
  2-Phospho-D-glycerate <=> 3-Phospho-D-glycerate (R01518, EC 5.4.2.12). Catalysed by 2,3-bisphosphoglycerate-independent phosphoglycerate mutase: gpmI (OSB_00820).

[Compounds on the reference map, across all species]
CO2; Ammonia; Pyruvate; Glycine; Glyoxylate; L-Aspartate; L-Serine; L-Tryptophan; L-Cysteine; Tetrahydrofolate; 2-Oxobutanoate; Choline; 5,10-Methylenetetrahydrofolate; Hydroxypyruvate; L-Threonine; 3-Phospho-D-glycerate; Sarcosine; D-Glycerate; L-Homoserine; Creatine; 5-Aminolevulinate; L-Aspartate 4-semialdehyde; Methylglyoxal; Betaine aldehyde; Guanidinoacetate; 2-Phospho-D-glycerate; Betaine; D-Serine; 1,3-Diaminopropane; O-Phospho-L-serine; N,N-Dimethylglycine; O-Phospho-L-homoserine; [Protein]-S8-aminomethyldihydrolipoyllysine; Aminoacetone; Lipoylprotein; L-Cystathionine; Phosphatidylserine; Dihydrolipoylprotein; 4-Phospho-L-aspartate; (R)-1-Aminopropan-2-ol; 3-Phosphonooxypyruvate; L-2,4-Diaminobutanoate; L-2-Amino-3-oxobutanoic acid; L-Allothreonine; Ectoine; N(gamma)-Acetyldiaminobutyrate; 5-Hydroxyectoine; N(alpha)-Acetyl-L-2,4-diaminobutyrate

[Modules complete in this genome]
  Serine biosynthesis, glycerate-3P => serine (M00020)
  Betaine biosynthesis, choline => betaine (M00555)

[Related pathways]
  Glycolysis / Gluconeogenesis; Citrate cycle (TCA cycle); Purine metabolism; Alanine, aspartate and glutamate metabolism; Cysteine and methionine metabolism; Valine, leucine and isoleucine biosynthesis; Lysine biosynthesis; Arginine and proline metabolism; Cyanoamino acid metabolism; D-Amino acid metabolism; Glycerophospholipid metabolism; Sphingolipid metabolism; Pyruvate metabolism; Glyoxylate and dicarboxylate metabolism; Propanoate metabolism; Methane metabolism; Porphyrin metabolism; Sulfur metabolism
